cinnamoyl-CoA biosynthesis

Organism: Medicago truncatula
Source: MtruncatulaCyc table of 20230103 (computationally predicted pathway/genome database)

Identifier: PWY-6457
Synonyms: (E)-cinnamoyl-CoA biosynthesis; trans-cinnamoyl-coenzyme A biosynthesis; cinnamoyl-CoA biosynthesis
Pathway class: Aromatic Compound Biosynthesis; Cinnamate Biosynthesis
Linked pathways: salicylate -> volatile benzenoid biosynthesis I (ester formation); benzoyl-CoA -> volatile benzenoid biosynthesis I (ester formation)
Evidence in the reference record: experimental
References: PMID 12502351, 12082112, 12511484, 19896942

Summary (from the reference record of this pathway):
General Background (E)-cinnamoyl-CoA and the closely related compound, 4-coumaroyl-CoA are important precursors to a number of compound classes, including phenylpropanoids, flavonoids, and volatile benzenoids in plants and polyketides in plants and bacteria [PMID 12502351, 19258320]. Members of these classes can play many roles, for instance as defense, signaling, pigment, and aroma compounds. About This Pathway Both (E)-cinnamoyl-CoA and 4-coumaroyl-CoA are derived from trans-cinnamate produced from L-phenylalanine by the activity of a phenylalanine ammonia lysase (PAL). Their only structural difference is the presence of a hydroxyl group in the 4-position on the benzene ring. If the hydroxyl group is added directly to trans-cinnamate, then 4-coumaroyl-CoA can be made without a (E)-cinnamoyl-CoA intermediate (see phenylpropanoid biosynthesis, initial reactions and phenylpropanoid biosynthesis). However, as shown in this pathway, trans-cinnamate can be also be a direct substrate for a CoA ligase. In some cases, the (E)-cinnamoyl-CoA generated by this enzyme may be used directly in secondary metabolic pathways (e.g. benzoate biosynthesis I (CoA-dependent, β-oxidative), pinobanksin biosynthesis), however, it may also be used to produce 4-coumaroyl-CoA through a late hydroxylation (e.g. curcuminoid biosynthesis). Although PAL has been well-characterized in plants since its initial discovery in 1961 [PMID 14458851], it wasn't until much later than an enzyme believed to be responsible for catalyzing the second step in this pathway was first identified in bacteria [PMID 12502351]. In plants, the first step in this pathway is often rate limiting, for example, in the production of flavonoids. Therefore, expression levels and activity levels of PAL are often highly regulated and changes are induced by different stresses (rev. in [PMID 17612622], ex. in [PMID 16456646]).

Reactions in order:
1. L-phenylalanine => trans-cinnamate + ammonium (EC 4.3.1.25, 4.3.1.24; PHENYLALANINE-AMMONIA-LYASE-RXN)
   enzyme: phenylalanine ammonia-lyase, encoded by MtrunA17_Chr1g0181091, MtrunA17_Chr1g0199551, MtrunA17_Chr2g0326921, MtrunA17_Chr5g0448361, MtrunA17_Chr7g0264311, MtrunA17_Chr7g0264341, MtrunA17_Chr7g0264351
2. trans-cinnamate + coenzyme A + ATP => (E)-cinnamoyl-CoA + AMP + diphosphate (EC 6.2.1; RXN-2001)
   enzyme: cinnamate:CoA ligase, encoded by MtrunA17_Chr3g0109731

Genes (8): MtrunA17_Chr1g0181091, MtrunA17_Chr1g0199551, MtrunA17_Chr2g0326921, MtrunA17_Chr5g0448361, MtrunA17_Chr7g0264311, MtrunA17_Chr7g0264341, MtrunA17_Chr7g0264351, MtrunA17_Chr3g0109731
